Exchange and demand reactions in Bifidobacterium tsurumiense JCM 13495
Subsystem of EMBL GEMs Bifidobacterium tsurumiense JCM 13495, a genome-scale metabolic model of Bifidobacterium tsurumiense JCM 13495. It holds 134 reactions.

Boundary reactions, extracellular space, both ways: (R)-Propane-1,2-diol; (S)-Propane-1,2-diol; D-Glucose; H2O; Meso-2,6-Diaminoheptanedioate; H+; 2-Phosphoglycolate; L-Leucine; 4-Aminobenzoate; 4-Hydroxybenzoate; L-Alanine; Chloride; Dextrin; Starch; L-Arabinose; L Arabinitol; 4-Aminobutanoate; Acetaldehyde; Acetate; Choline; Phosphate; Riboflavin; Adenosine; Ammonium; Adenine; D-Alanyl-D-alanine; L-Asparagine; L-Cysteine; D-Alanine; L-Glutamine; Glycine; L-Serine; L-Arginine; Cys-Gly; Maltose; Maltotriose; D Arabinose; Fe3+; L-Lysine; L-Phenylalanine; Potassium; L-Proline; Beta-Alanine; Benzoate; Calcium; Citrate; Magnesium; Mn2+; Co2+; Zinc; Succinate; CO2; Coenzyme A; Cu2+; O2; L-Cystathionine; L-Glutamate; Cytidine; 2-Dehydro-3-deoxy-D-gluconate; Deoxyribose; D-Serine; Ethanolamine; Fe2+; Enterochelin; Fe-enterobactin; Folate; D-Fructose; D-Galactose; D-Gluconate; D-Glucuronate; Beta-1,3/1,4-glucan (Barley, n=6, Glc beta1->3,4 Glc); Beta-1,3/1,4-glucan (Barley, n=4, Glc beta1->3,4 Glc); D-Glutamate; Glycerol 3-phosphate; Glycine betaine; Glycolate; Glycerol; Guanine; Carbonic acid; Hydrogen sulfide; L-Histidine; 4-Hydroxyphenylacetate; Hypoxanthine; Indole 3 acetaldehyde; L-Isoleucine; Myo-Inositol; Alpha L Arabinan; Lactose; L-Lactate; Laminaribiose; Maltoheptaose; D-Mannose; Mannotetraose; Two linked disacharide pentapeptide murein units (uncrosslinked, middle of chain); Two disacharide linked murein units, pentapeptide crosslinked tetrapeptide (A2pm->D-ala) (middle of chain); Two disacharide linked murein units, pentapeptide corsslinked tripeptide (A2pm->A2pm) (middle of chain); Three linked disacharide pentapeptide murein units (uncrosslinked, middle of chain); Three disacharide linked murein units (pentapeptide crosslinked tetrapeptide (A2pm->D-ala) tetrapeptide corsslinked tetrapeptide (A2pm->D-ala)) (middle of chain); Melibiose; L-Methionine; S-Methyl-L-methionine; Undecaprenyl-diphospho-N-acetylmuramoyl-(N-acetylglucosamine)-L-ala-D-glu-meso-2,6-diaminopimeloyl-D-ala-D-ala; Undecaprenyl diphosphate; Methanesulfonate; NMN; Nitrite; Nitrate; Uridine; Phosphonate; Putrescine; Pullulan (n=1200 repeat units, alpha-1,4 and alph-1,6 bounds); Sulfate; L-Tryptophan; L-Tyrosine; L-Valine; Raffinose; Ribitol; D-Ribose; Salmochelin-S4-Fe-III; Salmochelin-S4; Shikimate; L Sorbose; Sucrose; Thiamin; Trehalose; Uracil; Xanthine; Xylan (4 backbone units, 1 glcur side chain); Xylotriose; D-Xylose; Xylobiose; L-Xylulose.
Boundary reactions, cytosol, leaves the system: 2-Octaprenyl-6-hydroxyphenol; 4-hydroxy-5-methyl-3(2H)-furanone.